ethylmalonyl-CoA pathway in Halopteris paniculata
Subsystem of phaeogem Halopteris paniculata, a genome-scale metabolic model of Halopteris paniculata. It holds 3 reactions and 10 genes.

1. rxn03874
   (3R)-3-hydroxybutanoyl-CoA ⇌ crotonyl-CoA + H2O  (cytosol)
   Genes: H_paniculata_contig311_8411_1

2. acetyl-CoA C-acetyltransferase
   2 acetyl-CoA ⇌ acetoacetyl-CoA + coenzyme A  (cytosol)
   Genes: (H_paniculata_contig2147_5653_1) or (H_paniculata_contig2297_6154_1) or (H_paniculata_contig623_13980_1) or (H_paniculata_contig2530_6885_1) or (H_paniculata_contig19183_4821_1) or (H_paniculata_contig15_2976_1) or (H_paniculata_contig1653_3718_1) or (H_paniculata_contig2669_7293_1)

3. (2R)-ethylmalonyl-CoA CoA-carbonylmutase
   (2R)-ethylmalonyl-CoA → (2S)-methylsuccinyl-CoA  (cytosol)
   Genes: H_paniculata_contig3061_8296_1